RNA processing > pre-mRNA splicing > spliceosome-associated non-snRNP factor activities > splicing factor (RS31/40/41)
Saccharum spontaneum, MapMan bin assignment (PLAZA 5.0)

Identifier: 16.2.6.3
Parent bin: RNA processing > pre-mRNA splicing > spliceosome-associated non-snRNP factor activities

Genes assigned to this bin (5):
Sspon.05G0027600-1B, Sspon.04G0019890-4D, Sspon.05G0027600-2C, Sspon.04G0019890-2B, Sspon.05G0027600-3D
